Organism: Neorhizobium galegae bv. orientalis str. HAMBI 540. Proteins placed by automatic annotation (unreviewed entries).

Sub-pathway: isocitrate from oxaloacetate
Step 1 of 2: citrate synthase (unknown stereospecificity) (EC 2.3.3.16); citrate (Si)-synthase (EC 2.3.3.1). Genes: RG540_CH15910 (A0A068SNE9), citA (RG540_CH18500, A0A068SSI6)
  oxaloacetate + acetyl-CoA + H2O = citrate + CoA + H(+) [RHEA:16845]
Step 2 of 2: aconitate hydratase (EC 4.2.1.3); 2-methylisocitrate dehydratase (EC 4.2.1.99). Genes: RG540_CH37230 (A0A068SXU5)
  citrate = D-threo-isocitrate [RHEA:10336]
  (2S,3R)-3-hydroxybutane-1,2,3-tricarboxylate = 2-methyl-cis-aconitate + H2O [RHEA:17941]

Sub-pathway: succinate from succinyl-CoA (ligase route)
Step 1 of 1: succinate--CoA ligase (ADP-forming) (EC 6.2.1.5); succinate--CoA ligase (GDP-forming) (EC 6.2.1.4). Genes: sucD (RG540_CH36710, A0A068SUE1)
  succinate + ATP + CoA = succinyl-CoA + ADP + phosphate [RHEA:17661]
  GTP + succinate + CoA = succinyl-CoA + GDP + phosphate [RHEA:22120]
Step 1 of 1: succinate--CoA ligase (ADP-forming) (EC 6.2.1.5); succinate--CoA ligase (GDP-forming) (EC 6.2.1.4); malate--CoA ligase (EC 6.2.1.9). Genes: betA (RG540_CH36720, A0A068SVE0)
  succinate + ATP + CoA = succinyl-CoA + ADP + phosphate [RHEA:17661]
  GTP + succinate + CoA = succinyl-CoA + GDP + phosphate [RHEA:22120]
  (S)-malate + ATP + CoA = (S)-malyl-CoA + ADP + phosphate [RHEA:26193]

Sub-pathway: fumarate from succinate (eukaryal route)
Step 1 of 1: succinate dehydrogenase (EC 1.3.5.1). Genes: RG540_CH36760 (A0A068SUE7), RG540_CH36780 (A0A068SXL7)
  a quinone + succinate = fumarate + a quinol [RHEA:40523]

Sub-pathway: (S)-malate from fumarate
Step 1 of 1: fumarate hydratase (EC 4.2.1.2). Genes: fumC (RG540_CH16880, A0A068SS52)
  (S)-malate = fumarate + H2O [RHEA:12460]

Not placed at a step:
Other members. Genes: RG540_CH18490 (A0A068SQ77), RG540_CH36790 (A0A068SVQ0)

Pathway: tricarboxylic acid cycle (carbohydrate metabolism) in Neorhizobium galegae bv. orientalis str. HAMBI 540.
